Hexose metabolism in Streptomyces griseoloalbus

Class: Carbohydrate metabolism. Proteins placed by automatic annotation (unreviewed entries).

Member: aldose 1-epimerase (EC 5.1.3.3). Genes: FHS32_006757 (A0A7W8FB72), FHS32_006743 (A0A7W8FD19)
  alpha-D-glucose = beta-D-glucose [RHEA:10264]
